# Bacterial secretion system - Micrococcus yunnanensis
KEGG pathway myu03070
Organism: Micrococcus yunnanensis (Prokaryotes > Bacteria > Actinomycetota > Micrococcus)
The steps and any description are KEGG's general ones. This genome's genes are matched to them by orthology.
Only part of this genome's gene assignments is listed here.
Class: Environmental Information Processing > Membrane transport

## Genes
  secA (M8233_07050): preprotein translocase subunit SecA [K03070; EC 7.4.2.8]
  secD (M8233_06125): preprotein translocase subunit SecD [K03072]
  secE (M8233_08280): preprotein translocase subunit SecE [K03073]
  secF (M8233_06120): preprotein translocase subunit SecF [K03074]
  secG (M8233_05380): preprotein translocase subunit SecG [K03075]
  secY (M8233_08110): preprotein translocase subunit SecY [K03076]
  ffh (M8233_04255): signal recognition particle protein [K03106; EC 3.6.5.4]
  ftsY (M8233_04245): fused signal recognition particle receptor [K03110]
  tatC (M8233_05670): sec-independent protein translocase protein TatC [K03118]
  yidC (M8233_11225): YidC/Oxa1 family membrane protein insertase [K03217]
